Pathway: Ubiquinone and other terpenoid-quinone biosynthesis - Arthrobacter koreensis
KEGG pathway ako00130
Organism: Arthrobacter koreensis (Prokaryotes > Bacteria > Actinomycetota > Arthrobacter)
The steps and any description are KEGG's general ones. This genome's genes are matched to them by orthology.
Class: Metabolism > Metabolism of cofactors and vitamins

Ubiquinone (UQ), also called coenzyme Q, and plastoquinone (PQ) are electron carriers in oxidative phosphorylation and photosynthesis, respectively. The quinoid nucleus of ubiquinone is derived from the shikimate pathway; 4-hydroxybenzoate is directly formed from chorismate in bacteria, while it can be formed from either chorismate or tyrosine in yeast. The following biosynthesis of terpenoid moiety involves reactions of prenylation, decarboxylation, and three hydroxylations alternating with three methylations. The order of these reactions are somewhat different between bacteria and yeast. Phylloquinone (vitamin K1), menaquinone (vitamin K2), and tocopherol (vitamin E) are fat-soluble vitamins. Phylloquinone is a compound present in all photosynthetic plants serving as a cofactor for photosystem I-mediated electron transport. Menaquinone is an obligatory component of the electron-transfer pathway in bacteria.

[Menaquinone biosynthesis, chorismate (+ polyprenyl-PP) => menaquinol (module M00116, partly present)]
Step 1: Chorismate <=> Isochorismate (R01717, EC 5.4.4.2). Catalysed by menaquinone-specific isochorismate synthase: N9A08_13230.
Step 2: Isochorismate => 2-Succinyl-5-enolpyruvyl-6-hydroxy-3-cyclohexene-1-carboxylate. Isochorismate + 2-Oxoglutarate <=> 2-Succinyl-5-enolpyruvyl-6-hydroxy-3-cyclohexene-1-carboxylate + CO2 (R08165, EC 2.2.1.9). Catalysed by 2-succinyl-5-enolpyruvyl-6-hydroxy-3-cyclohexene-1-carboxylate synthase: menD (N9A08_13255).
Step 3: 2-Succinyl-5-enolpyruvyl-6-hydroxy-3-cyclohexene-1-carboxylate => (1R,6R)-6-Hydroxy-2-succinylcyclohexa-2,4-diene-1-carboxylate. Reaction R08166. No gene is listed for this step.
Step 4: (1R,6R)-6-Hydroxy-2-succinylcyclohexa-2,4-diene-1-carboxylate => 2-Succinylbenzoate. 2-Succinylbenzoate + H2O <=> (1R,6R)-6-Hydroxy-2-succinylcyclohexa-2,4-diene-1-carboxylate (R04031, EC 4.2.1.113). Catalysed by o-succinylbenzoate synthase: N9A08_13260.
Step 5: 2-Succinylbenzoate => 2-Succinylbenzoyl-CoA. ATP + 2-Succinylbenzoate + CoA <=> AMP + Diphosphate + 2-Succinylbenzoyl-CoA (R04030, EC 6.2.1.26). Catalysed by o-succinylbenzoate---CoA ligase: N9A08_13520.
Step 6: 2-Succinylbenzoyl-CoA <=> 1,4-Dihydroxy-2-naphthoyl-CoA. 2-Succinylbenzoyl-CoA <=> 1,4-Dihydroxy-2-naphthoyl-CoA + H2O (R07263, EC 4.1.3.36). Catalysed by naphthoate synthase: N9A08_13515.
Step 7: 1,4-Dihydroxy-2-naphthoyl-CoA => 1,4-Dihydroxy-2-naphthoate. Reaction R07262. No gene is listed for this step.
Step 8: 1,4-Dihydroxy-2-naphthoate + all-trans-Polyprenyl diphosphate => Demethylmenaquinol. all-trans-Polyprenyl diphosphate + 1,4-Dihydroxy-2-naphthoate <=> Demethylmenaquinol + Diphosphate + CO2 (R10757, EC 2.5.1.74). Catalysed by 1,4-dihydroxy-2-naphthoate polyprenyltransferase: N9A08_13525.
Step 9: Demethylmenaquinol => Menaquinol. Demethylmenaquinol + S-Adenosyl-L-methionine <=> Menaquinol + S-Adenosyl-L-homocysteine (R09736, EC 2.1.1.163). Catalysed by demethylmenaquinone methyltransferase / 2-methoxy-6-polyprenyl-1,4-benzoquinol methylase: N9A08_13225.

[Further reactions]
- 2-Methoxy-6-all-trans-polyprenyl-1,4-benzoquinol => 5-Methoxy-2-methyl-3-(all-trans-polyprenyl)benzene-1,4-diol. S-Adenosyl-L-methionine + 2-Methoxy-6-all-trans-polyprenyl-1,4-benzoquinol <=> S-Adenosyl-L-homocysteine + 5-Methoxy-2-methyl-3-(all-trans-polyprenyl)benzene-1,4-diol (R09737, EC 2.1.1.201). Catalysed by demethylmenaquinone methyltransferase / 2-methoxy-6-polyprenyl-1,4-benzoquinol methylase: N9A08_13225.
- Phylloquinone => Phylloquinol. Phylloquinone + NADH + H+ <=> Phylloquinol + NAD+ (R03816, EC 1.6.5.2). Catalysed by NAD(P)H dehydrogenase (quinone): N9A08_01550; NAD(P)H dehydrogenase (quinone): N9A08_07015.
- Menaquinone => Menaquinol. Menaquinone + H+ + NADH <=> Menaquinol + NAD+ (R02964, EC 1.6.5.2). Catalysed by NAD(P)H dehydrogenase (quinone): N9A08_01550; NAD(P)H dehydrogenase (quinone): N9A08_07015.
- 2-Polyprenyl-6-methoxy-1,4-benzoquinone + S-Adenosyl-L-methionine <=> 2-Polyprenyl-3-methyl-6-methoxy-1,4-benzoquinone + S-Adenosyl-L-homocysteine (R08774). Catalysed by demethylmenaquinone methyltransferase / 2-methoxy-6-polyprenyl-1,4-benzoquinol methylase: N9A08_13225.

[Compounds on the reference map, across all species]
L-Tyrosine; 4-Hydroxybenzoate; p-Coumaroyl-CoA; Chorismate; Geranyl diphosphate; Geranylgeranyl diphosphate; Ubiquinol; trans-Cinnamate; Homogentisate; 4-Coumarate; Menaquinone; Isochorismate; 3-(4-Hydroxyphenyl)pyruvate; Phylloquinone; alpha-Tocopherol; gamma-Tocopherol; 2-Succinylbenzoate; 4-Hydroxybenzoyl-CoA; 2-Succinylbenzoyl-CoA; Phylloquinol; 1,4-Dihydroxy-2-naphthoate; (R)-3-(4-Hydroxyphenyl)lactate; 4-(beta-D-Glucosyloxy)benzoate; all-trans-Nonaprenyl diphosphate; Phytyl diphosphate; 2-Polyprenylphenol; (1R,6R)-6-Hydroxy-2-succinylcyclohexa-2,4-diene-1-carboxylate; Menaquinol; all-trans-Polyprenyl diphosphate; 4-Hydroxy-3-polyprenylbenzoate; Vitamin K1 epoxide; Spirodilactone; Geranylhydroquinone; 2-Phytyl-1,4-naphthoquinone; delta-Tocopherol; beta-Tocopherol; alpha-Tocotrienol; beta-Tocotrienol; gamma-Tocotrienol; delta-Tocotrienol; 1,4-Dihydroxy-2-naphthoyl-CoA; 2-Methyl-6-phytylquinol; 2,3-Dimethyl-5-phytylquinol; 2-Succinyl-5-enolpyruvyl-6-hydroxy-3-cyclohexene-1-carboxylate; Plastoquinol-9; Futalosine; Dehypoxanthine futalosine; Cyclic dehypoxanthine futalosine; 1,4-Dihydroxy-6-naphthoate; Shikonin; 2-Polyprenyl-6-hydroxyphenol; 2-Polyprenyl-6-methoxyphenol; 3,4-Dihydroxy-5-polyprenylbenzoate; 3-Methoxy-4-hydroxy-5-polyprenylbenzoate; 2-Methyl-6-solanyl-1,4-benzoquinol; Geranyl-hydroxybenzoate; 3''-Hydroxy-geranylhydroquinone; Deoxyshikonin; Dihydroechinofuran; Dihydroshikonofuran; Demethylmenaquinol; 2-Methoxy-6-all-trans-polyprenyl-1,4-benzoquinol; 5-Methoxy-2-methyl-3-(all-trans-polyprenyl)benzene-1,4-diol; 2,3-Epoxymenaquinone; 6-Geranylgeranyl-2-methylbenzene-1,4-diol; 6-Geranylgeranyl-2,3-dimethylbenzene-1,4-diol; 3-[(1-Carboxyvinyl)oxy]benzoate; 6-Amino-6-deoxyfutalosine; Demethylphylloquinol; 3-Demethylubiquinol; 2-Carboxy-1,4-naphthoquinone

[Related pathways]
- Oxidative phosphorylation; Phenylalanine, tyrosine and tryptophan biosynthesis; Terpenoid backbone biosynthesis
